Organism: Aspergillus sergii. Proteins placed by automatic annotation (unreviewed entries).

Member: thymidylate synthase (EC 2.1.1.45). Genes: BDV39DRAFT_193852 (A0A5N6WZV5)
  dUMP + (6R)-5,10-methylene-5,6,7,8-tetrahydrofolate = 7,8-dihydrofolate + dTMP [RHEA:12104]

Pathway: dTTP biosynthesis (pyrimidine metabolism) in Aspergillus sergii.
